Organism: Arabidopsis thaliana
Source: MapMan bin assignment (MapMan store resource 532)

Genes assigned to this bin (1):
- TIM9 (Tim10/DDP family zinc finger protein)

MapMan bin: Protein translocation > mitochondrion > inner mitochondrion membrane TIM22 insertion system > component Tim9
Identifier: 23.2.4.3
Parent bin: Protein translocation > mitochondrion > inner mitochondrion membrane TIM22 insertion system
